Pyruvate fermentation to lactate in Castor canadensis

Class: Fermentation. Proteins placed by automatic annotation (unreviewed entries).

Sub-pathway: (S)-lactate from pyruvate
Step 1 of 1: L-lactate dehydrogenase (EC 1.1.1.27). Genes: Ldha (A0A250XYY7)
  (S)-lactate + NAD(+) = pyruvate + NADH + H(+) [RHEA:23444]

Not placed at a step:
Other members. Genes: Ldhb (A0A8B7U9T6)
